Gluconeogenesis in Aeromicrobium yanjiei

Class: Carbohydrate biosynthesis. Proteins placed by automatic annotation (unreviewed entries).

Member: phosphoenolpyruvate carboxykinase (GTP) (EC 4.1.1.32). Genes: pckG (GEV26_00960, A0A5Q2MG90)
  oxaloacetate + GTP = phosphoenolpyruvate + GDP + CO2 [RHEA:10388]
Member: fructose-bisphosphatase (EC 3.1.3.11). Genes: glpX (GEV26_13240, A0A5Q2MM58)
  beta-D-fructose 1,6-bisphosphate + H2O = beta-D-fructose 6-phosphate + phosphate [RHEA:11064]
Member: triose-phosphate isomerase (EC 5.3.1.1). Genes: tpiA (GEV26_07890, A0A5Q2MJS9)
  D-glyceraldehyde 3-phosphate = dihydroxyacetone phosphate [RHEA:18585]
Member: pyruvate carboxylase (EC 6.4.1.1). Genes: GEV26_16650 (A0A5Q2MMC0)
  hydrogencarbonate + pyruvate + ATP = oxaloacetate + ADP + phosphate + H(+) [RHEA:20844]
